N(7)-methylguanine-tRNA biosynthesis in Aeoliella mucimassa

Class: tRNA modification. Proteins placed by automatic annotation (unreviewed entries).

Member: tRNA (guanine(46)-N(7))-methyltransferase (EC 2.1.1.33). Genes: trmB (Pan181_16480, A0A518AL53)
  guanosine(46) in tRNA + S-adenosyl-L-methionine = N(7)-methylguanosine(46) in tRNA + S-adenosyl-L-homocysteine [RHEA:42708]
